EMBL GEMs Bartonella tamiae Th307: Histidine metabolism
Organism: Bartonella tamiae Th307
11 reactions and 12 genes.
The model file names no subsystems; reactions are grouped by the subsystem or pathway that their identifiers have in BiGG, VMH, KEGG or MetaCyc, so a group may be only a fragment of its pathway.

reaction | equation | compartment | EC | gene rule | PMID
N-Formyl-L-glutamate amidohydrolase | H2O + N-Formyl-L-glutamate -> Formate + L-Glutamate + 2 H+ | cytosol | 3.5.1.68 | WP_008039642.1 | -
Histidinol-phosphate transaminase | L-Glutamate + 3-(Imidazol-4-yl)-2-oxopropyl phosphate -> 2-Oxoglutarate + L-Histidinol phosphate | cytosol | 2.6.1.9 | WP_008037740.1 | -
Histidinol-phosphatase | H2O + L-Histidinol phosphate -> L-Histidinol + Phosphate | cytosol | 3.1.3.15 | WP_008037449.1 | -
Histidinol dehydrogenase | H2O + L-Histidinol + 2 NAD+ -> 3 H+ + L-Histidine + 2 NADH | cytosol | 1.1.1.23 | WP_008037241.1 | -
Phosphoribosylpyrophosphate synthetase | ATP + Alpha-D-Ribose 5-phosphate <-> AMP + H+ + 5-Phospho-alpha-D-ribose 1-diphosphate | cytosol | 2.7.6.1 | WP_008040345.1 | -
ATP phosphoribosyltransferase | ATP + 5-Phospho-alpha-D-ribose 1-diphosphate -> Diphosphate + 1-(5-Phosphoribosyl)-ATP | cytosol | 2.4.2.17 | WP_008038522.1 | -
Phosphoribosyl-ATP pyrophosphatase | H2O + 1-(5-Phosphoribosyl)-ATP -> H+ + Diphosphate + 1-(5-Phosphoribosyl)-AMP | cytosol | 3.6.1.31 | WP_008037983.1 | -
Phosphoribosyl-AMP cyclohydrolase | H2O + 1-(5-Phosphoribosyl)-AMP -> 1-(5-Phosphoribosyl)-5-[(5-phosphoribosylamino)methylideneamino]imidazole-4-carboxamide | cytosol | 3.5.4.19 | WP_008037983.1 or WP_008039274.1 | -
1-(5-phosphoribosyl)-5-[(5-phosphoribosylamino)methylideneamino)imidazole-4-carboxamide isomerase | 1-(5-Phosphoribosyl)-5-[(5-phosphoribosylamino)methylideneamino]imidazole-4-carboxamide <-> 5-[(5-phospho-1-deoxyribulos-1-ylamino)methylideneamino]-1-(5-phosphoribosyl)imidazole-4-carboxamide | cytosol | 5.3.1.16 | WP_008037986.1 | -
Imidazole-glycerol-3-phosphate synthase | L-Glutamine + 5-[(5-phospho-1-deoxyribulos-1-ylamino)methylideneamino]-1-(5-phosphoribosyl)imidazole-4-carboxamide -> 5-Amino-1-(5-Phospho-D-ribosyl)imidazole-4-carboxamide + D-erythro-1-(Imidazol-4-yl)glycerol 3-phosphate + L-Glutamate + H+ | cytosol | 4.1.3.- | WP_008037984.1 and WP_008037987.1 | -
Imidazoleglycerol-phosphate dehydratase | D-erythro-1-(Imidazol-4-yl)glycerol 3-phosphate -> H2O + 3-(Imidazol-4-yl)-2-oxopropyl phosphate | cytosol | 4.2.1.19 | WP_008037989.1 | -